Organism: Deinococcus peraridilitoris DSM 19664. Proteins placed by automatic annotation (unreviewed entries).

Member: UDP-N-acetylglucosamine diphosphorylase (EC 2.7.7.23); glucosamine-1-phosphate N-acetyltransferase (EC 2.3.1.157). Genes: glmU (Deipe_0563, K9ZWZ3)
  N-acetyl-alpha-D-glucosamine 1-phosphate + UTP + H(+) = UDP-N-acetyl-alpha-D-glucosamine + diphosphate [RHEA:13509]
  alpha-D-glucosamine 1-phosphate + acetyl-CoA = N-acetyl-alpha-D-glucosamine 1-phosphate + CoA + H(+) [RHEA:13725]

Pathway: LPS lipid A biosynthesis (bacterial outer membrane biogenesis) in Deinococcus peraridilitoris DSM 19664.
